Protoporphyrin-IX biosynthesis in Afipia felis

Class: Porphyrin-containing compound metabolism. Proteins placed by automatic annotation (unreviewed entries).

Sub-pathway: 5-aminolevulinate from glycine
Step 1 of 1: 5-aminolevulinate synthase (EC 2.3.1.37). Genes: hemA (BN961_02950, A0A090MTJ8)
  succinyl-CoA + glycine + H(+) = 5-aminolevulinate + CO2 + CoA [RHEA:12921]

Sub-pathway: coproporphyrinogen-III from 5-aminolevulinate
Step 1 of 4: porphobilinogen synthase (EC 4.2.1.24). Genes: hemB (BN961_01192, A0A090MQ66)
  2 5-aminolevulinate = porphobilinogen + 2 H2O + H(+) [RHEA:24064]
Step 2 of 4: hydroxymethylbilane synthase (EC 2.5.1.61). Genes: hemC (BN961_02603, A0A090MP61)
  4 porphobilinogen + H2O = hydroxymethylbilane + 4 NH4(+) [RHEA:13185]
Step 3 of 4: uroporphyrinogen-III synthase (EC 4.2.1.75). Genes: BN961_03563 (A0A090N8J2)
  hydroxymethylbilane = uroporphyrinogen III + H2O [RHEA:18965]
Step 4 of 4: uroporphyrinogen decarboxylase (EC 4.1.1.37). Genes: hemE (BN961_02602, A0A090MU32)
  uroporphyrinogen III + 4 H(+) = coproporphyrinogen III + 4 CO2 [RHEA:19865]

Sub-pathway: protoporphyrinogen-IX from coproporphyrinogen-III (AdoMet route)
Step 1 of 1: coproporphyrinogen dehydrogenase (EC 1.3.98.3). Genes: hemN_1 (BN961_00438, A0A090ML56)
  coproporphyrinogen III + 2 S-adenosyl-L-methionine = protoporphyrinogen IX + 2 5'-deoxyadenosine + 2 L-methionine + 2 CO2 [RHEA:15425]

Sub-pathway: protoporphyrin-IX from protoporphyrinogen-IX
Step 1 of 1. Genes: BN961_03510 (A0A090MRV4)
  protoporphyrinogen IX + 3 A = protoporphyrin IX + 3 AH2 [RHEA:62000]
